Cell wall organisation > hemicellulose > xylan > modification and degradation > glucuronoxylan 4-O-methyltransferase
Zea mays, MapMan bin assignment (MapMan store resource 537)

Identifier: 21.2.2.2.3
Parent bin: Cell wall organisation > hemicellulose > xylan > modification and degradation

Genes assigned to this bin (2):
- LOC100280988 (glucuronoxylan 4-O-methyltransferase 1)
- LOC103640992 (glucuronoxylan 4-O-methyltransferase 1)
